L-threonine degradation II in Hypericibacter adhaerens
Subsystem of Hypericibacter-adhaerens (paromita98/RECONSTRUCTION-OF-GENOME-SCALE-METABOLIC-MODEL), a genome-scale metabolic model of Hypericibacter adhaerens. It holds 3 reactions and 2 genes.

1. Acetyl-CoA:glycine C-acetyltransferase, EC 2.3.1.29
   Acetyl-CoA + Glycine <-> CoA + 2-Amino-acetoacetate  (cytosol)
   Genes: NZ_CP042582_1_1117429_1118562

2. Acetyl-CoA:glycine C-acetyltransferase, EC 2.3.1.29
   Acetyl-CoA + Glycine <-> CoA + L-2-Amino-acetoacetate  (cytosol)
   Genes: NZ_CP042582_1_1117429_1118562
   KEGG R00371; MetaNetX MNXR100313

3. L-Threonine:NAD+ oxidoreductase, EC 1.1.1.103
   NAD + L-Threonine -> H+ + NADH + L-2-Amino-acetoacetate  (cytosol)
   Genes: NZ_CP042582_1_1118602_1119621
   KEGG R01465; MetaNetX MNXR103402

Genes: NZ_CP042582_1_1117429_1118562, NZ_CP042582_1_1118602_1119621